Regulon: 75978 targets
Species: Selaginella moellendorffii
Database: PlantRegMap
Method: promoter scan with the factor's binding motif, no further support

Genes with the motif in their promoter (219):
72285, 98813, 438409, 423693, 439330, 233154, 424575, 110347, 139888, 431742, 414398, 107328, 413123, 443117, 417546, 101271, 407124, 444977, 404469, 446136, 407219, 271790, 421104, 139237, 7956,
53460, 129863, 440884, 90502, 266789, 405654, 79880, 415113, 149289, 76475, 431102, 80139, 230840, 16319, 417909, 410710, 445643, 66631, 402666, 110515, 7436, 420365, 431735, 419634, 122489,
34430, 78408, 411212, 164596, 412039, 78115, 426547, 407604, 431097, 421223, 79010, 419654, 426038, 407603, 94581, 411148, 437650, 417133, 422455, 444980, 431536, 410699, 441121, 429652, 409952,
404013, 423328, 172407, 66231, 412550, 126650, 437498, 402399, 407837, 120972, 143134, 83841, 443359, 440026, 416379, 422144, 407838, 406424, 404118, 16651, 438480, 441457, 93522, 421779, 38507,
34229, 415579, 66109, 425089, 1746, 416302, 412916, 271584, 405438, 429463, 73877, 402560, 229944, 174459, 438201, 406584, 230130, 403930, 403644, 233193, 417184, 82072, 404555, 164192, 5036,
160458, 407053, 408109, 437818, 432181, 404289, 411198, 420008, 271419, 413623, 419739, 84311, 406082, 169778, 419324, 413569, 444398, 432182, 438561, 97487, 49298, 407220, 444992, 130410, 419092,
412435, 425332, 144134, 423297, 74114, 444978, 146969, 78456, 135805, 405094, 154240, 430703, 79926, 420460, 116244, 268640, 100958, 266790, 416032, 412574, 421778, 403247, 411404, 169827, 404991,
116437, 19117, 173172, 416551, 269539, 414515, 131333, 412061, 419329, 86083, 427525, 97490, 79192, 93144, 89324, 102556, 129569, 270426, 233293, 430485, 444388, 110745, 420978, 447786, 438394,
110333, 427326, 22406, 446050, 49660, 81279, 407315, 110395, 421285, 405484, 121519, 414779, 443682, 414514, 232047, 230742, 441625, 78149, 402967
